Ligand: Ras85D
Organism: Drosophila melanogaster
Protein name: Ras-like protein 1

Receptors in cell-cell communication lists:
- 18w: listed by FlyPhoneDB2; other; moderate rank; prediction
- AstC-R2: listed by FlyPhoneDB2; other; moderate rank; prediction